# Protein translocation > nucleus > nucleocytoplasmic transport

Organism: Oryza sativa ssp. indica
Source: MapMan bin assignment (PLAZA 5.0)

Protein translocation > nucleus > nucleocytoplasmic transport > nuclear pore complex (NPC) (36):
OsR498G0202950300.01 OsR498G0714037500.01 OsR498G0102581400.01 OsR498G1221009500.01 OsR498G0613270500.01 OsR498G0305944600.01 OsR498G0102367000.01 OsR498G0204545100.01 OsR498G0204746200.01 OsR498G0101558200.01 OsR498G0917594200.01 OsR498G0101603500.01 OsR498G0203174000.01 OsR498G0815585300.01 OsR498G1220875600.01 OsR498G0714982600.01 OsR498G0305306100.01 OsR498G0612219700.01 OsR498G0511197000.01 OsR498G0101004300.01 OsR498G0917960700.01 OsR498G1119370400.01 OsR498G0307008600.01 OsR498G1120626700.01 OsR498G0510597400.01
OsR498G0305487700.01 OsR498G0307176700.01 OsR498G0100352500.01 OsR498G1221009900.01 OsR498G1018166100.01 OsR498G1018165700.01 OsR498G0307103200.01 OsR498G0101984100.01 OsR498G0815303600.01 OsR498G0409250300.01 OsR498G0204842400.01

Protein translocation > nucleus > nucleocytoplasmic transport > cargo receptor activities (27):
OsR498G0100204100.01 OsR498G0100494600.01 OsR498G0100563300.01 OsR498G0100663000.01 OsR498G0100883700.01 OsR498G0100952700.01 OsR498G0203791300.01 OsR498G0305619800.01 OsR498G0305742000.01 OsR498G0305747000.01 OsR498G0306564400.01 OsR498G0306876300.01 OsR498G0307397600.01 OsR498G0408169100.01 OsR498G0409539700.01 OsR498G0509769800.01 OsR498G0510613500.01 OsR498G0612085000.01 OsR498G0714619800.01 OsR498G0714744100.01 OsR498G0714996200.01 OsR498G0715013100.01 OsR498G1018901300.01 OsR498G1018903900.01 OsR498G1120311600.01
OsR498G1120756600.01 OsR498G1221903700.01

Protein translocation > nucleus > nucleocytoplasmic transport > GTPase (Ran) (3):
- OsR498G0101522700.01
- OsR498G0511384000.01
- OsR498G0612887300.01

Protein translocation > nucleus > nucleocytoplasmic transport > Ran-activating protein (Ran-GAP) (1):
OsR498G0511273100.01

Protein translocation > nucleus > nucleocytoplasmic transport > Ran-activation accessory protein (RanBP1) (2):
OsR498G0305741800.01, OsR498G0510602300.01

Protein translocation > nucleus > nucleocytoplasmic transport > RanGDP-specific nuclear import factor (NTF2) (1):
OsR498G0816520400.01

Identifier: 23.5.1
Parent bin: Protein translocation > nucleus
Child terms with annotated genes: Protein translocation > nucleus > nucleocytoplasmic transport > nuclear pore complex (NPC) (36); Protein translocation > nucleus > nucleocytoplasmic transport > cargo receptor activities (27); Protein translocation > nucleus > nucleocytoplasmic transport > GTPase (Ran) (3); Protein translocation > nucleus > nucleocytoplasmic transport > Ran-activating protein (Ran-GAP) (1); Protein translocation > nucleus > nucleocytoplasmic transport > Ran-activation accessory protein (RanBP1) (2); Protein translocation > nucleus > nucleocytoplasmic transport > RanGDP-specific nuclear import factor (NTF2) (1)
